Target: CALHM2
Organism: Homo sapiens
Evidence: text mining, prediction, high-throughput screens or automatic expansion of pathway diagrams; not curated as such by hand
Identifier: Q9HA72
Protein name: Calcium homeostasis modulator protein 2

Text-mined or predicted regulation:
- Transcription factors without a cited paper, each regulates transcription of CALHM2: E2F4, EGR1, TFAP2C, ZNF263 [PAZAR, DoRothEA confidence D]

Intercellular roles and location: cell surface, cell surface enzyme, extracellular, ion channel, plasma membrane, transmembrane, transporter